AGORA2 Campylobacter coli 14983A: Valine, leucine, and isoleucine metabolism
Organism: Campylobacter coli 14983A
20 reactions and 9 genes.

1. (R)-2,3-Dihydroxy-3-methylpentanoate:NADP+ oxidoreductase, EC 1.1.1.86
   (R)-2,3-Dihydroxy-3-methylpentanoate + Nicotinamide adenine dinucleotide phosphate ⇌ (R)-3-Hydroxy-3-methyl-2-oxopentanoate + proton + Nicotinamide adenine dinucleotide phosphate - reduced  (cytosol)
   Genes: CC14983A_RS06215

2. (S)-2-Aceto-2-hydroxybutanoate isomerase, EC 1.1.1.86, 5.4.99.3
   (S)-2-Aceto-2-hydroxybutanoate ⇌ (R)-3-Hydroxy-3-methyl-2-oxopentanoate  (cytosol)
   Genes: CC14983A_RS06215

3. dihydroxy-acid dehydratase (2,3-dihydroxy-3-methylbutanoate), EC 4.2.1.9
   (R)-2,3-Dihydroxy-3-methylbutanoate → 3-methyl-2-oxobutanoate + Water  (cytosol)
   Genes: CC14983A_RS00080

4. 3-methyl-2-oxobutanoate synthase, EC 2.3.3.13, 4.1.3.12
   3-Carboxy-3-hydroxy-4-methylpentanoate + Coenzyme A + proton ⇌ 3-methyl-2-oxobutanoate + Acetyl-CoA + Water  (cytosol)
   Genes: CC14983A_RS09405

5. Valine Transaminase, EC 2.6.1.42, 2.6.1.6
   2-Oxoglutarate + L-valine ⇌ 3-methyl-2-oxobutanoate + L-glutamate  (cytosol)
   Genes: CC14983A_RS08290

6. Isoleucine Transaminase, EC 2.6.1.42
   2-Oxoglutarate + L-isoleucine ⇌ 3-methyl-2-oxopentanoate + L-glutamate  (cytosol)
   Genes: CC14983A_RS08290

7. 2-oxoisovalerate dehydrogenase (acylating; 3-methyl-2-oxopentanoate), EC 1.2.1.25
   3-methyl-2-oxopentanoate + Coenzyme A + Nicotinamide adenine dinucleotide → 2-methylbutanoyl-CoA(4-) + Carbon dioxide + Nicotinamide adenine dinucleotide - reduced  (cytosol)

8. Leucine Transaminase, EC 2.6.1.42, 2.6.1.6, 2.6.1.67
   2-Oxoglutarate + L-leucine ⇌ 4-methyl-2-oxopentanoate + L-glutamate  (cytosol)
   Genes: CC14983A_RS08290

9. 2-oxoisovalerate dehydrogenase (acylating; 4-methyl-2-oxopentaoate), EC 1.2.1.25
   4-methyl-2-oxopentanoate + Coenzyme A + Nicotinamide adenine dinucleotide ⇌ Carbon dioxide + Isovaleryl-CoA + Nicotinamide adenine dinucleotide - reduced  (cytosol)

10. Dihydroxy-acid dehydratase (2,3-dihydroxy-3-methylpentanoate), EC 4.2.1.9
   (R)-2,3-Dihydroxy-3-methylpentanoate → 3-methyl-2-oxopentanoate + Water  (cytosol)
   Genes: CC14983A_RS00080

11. 3-isopropylmalate dehydrogenase (EC 1.1.1.85)
   3-Carboxy-2-hydroxy-4-methylpentanoate + Nicotinamide adenine dinucleotide ⇌ 3-Carboxy-4-methyl-2-oxopentanoate + proton + Nicotinamide adenine dinucleotide - reduced  (cytosol)
   Genes: CC14983A_RS09400

12. 2-Oxo-4-methyl-3-carboxypentanoate decarboxylation, EC 1.1.1.85
   3-Carboxy-4-methyl-2-oxopentanoate + proton → 4-methyl-2-oxopentanoate + Carbon dioxide  (cytosol)

13. 3-isopropylmalate dehydratase, EC 4.2.1.33
   3-Carboxy-2-hydroxy-4-methylpentanoate ⇌ 2-Isopropylmaleate + Water  (cytosol)
   Genes: CC14983A_RS09390 or CC14983A_RS09395 or (CC14983A_RS09395 and CC14983A_RS09390)

14. 2-isopropylmalate hydratase, EC 4.2.1.33
   2-Isopropylmaleate + Water ⇌ 3-Carboxy-3-hydroxy-4-methylpentanoate  (cytosol)
   Genes: CC14983A_RS09390 or CC14983A_RS09395 or (CC14983A_RS09390 and CC14983A_RS09395)

15. ketol-acid reductoisomerase (2,3-dihydroxy-3-methylbutanoate), EC 1.1.1.86
   (R)-2,3-Dihydroxy-3-methylbutanoate + Nicotinamide adenine dinucleotide phosphate ⇌ (S)-2-Acetolactate + proton + Nicotinamide adenine dinucleotide phosphate - reduced  (cytosol)
   Genes: CC14983A_RS06215

16. 2-Acetolactate pyruvate-lyase (carboxylating), EC 2.2.1.6
   (S)-2-Acetolactate + Thiamine diphosphate ⇌ Hydroxy ethyl Thiamin diphosphate + Pyruvate  (cytosol)
   Genes: CC14983A_RS02455 and CC14983A_RS02460

17. (S)-2-Aceto-2-hydroxybutanoate pyruvate-lyase (carboxylating), EC 2.2.1.6
   2-Oxobutanoate + Hydroxy ethyl Thiamin diphosphate ⇌ (S)-2-Aceto-2-hydroxybutanoate + Thiamine diphosphate  (cytosol)
   Genes: CC14983A_RS02455 and CC14983A_RS02460

18. pyruvatethiamin diphosphate acetaldehydetransferase, EC 2.2.1.6
   proton + Pyruvate + Thiamine diphosphate → Carbon dioxide + Hydroxy ethyl Thiamin diphosphate  (cytosol)
   Genes: CC14983A_RS02455 and CC14983A_RS02460

19. (S)-2-Acetolactate isomerase, EC 5.4.99.3, 1.1.1.86
   (S)-2-Acetolactate ⇌ 2-Oxo-3-hydroxyisovalerate  (cytosol)
   Genes: CC14983A_RS06215

20. ketol-acid reductoisomerase (2,3-dihydroxy-3-methylbutanoate), EC 1.1.1.86
   (R)-2,3-Dihydroxy-3-methylbutanoate + Nicotinamide adenine dinucleotide phosphate ⇌ 2-Oxo-3-hydroxyisovalerate + proton + Nicotinamide adenine dinucleotide phosphate - reduced  (cytosol)
   Genes: CC14983A_RS06215

Genes: CC14983A_RS06215, CC14983A_RS09405, CC14983A_RS02455, CC14983A_RS02460, CC14983A_RS00080, CC14983A_RS08290, CC14983A_RS09400, CC14983A_RS09390, CC14983A_RS09395